Glycine and Serine Metabolism in Sulfitobacter noctilucicola NB 77
Subsystem of EMBL GEMs Sulfitobacter noctilucicola NB 77, a genome-scale metabolic model of Sulfitobacter noctilucicola NB 77. It holds 11 reactions and 10 genes.
The model file names no subsystems; reactions are grouped by the subsystem or pathway that their identifiers have in BiGG, VMH, KEGG or MetaCyc, so a group may be only a fragment of its pathway.

- L-Alanine + Glyoxylate <-> Glycine + Pyruvate in the cytosol. Alanine glyoxylate aminotransferase  irreversible (EC 2.6.1.44), encoded by WP_025056291.1.
- L-Serine + 5,6,7,8-Tetrahydrofolate <-> Glycine + H2O + 5,10-Methylenetetrahydrofolate in the cytosol. Glycine hydroxymethyltransferase, reversible (EC 2.1.2.1), encoded by WP_025054467.1.
- Acetyl-CoA + Glycine <-> L-2-Amino-3-oxobutanoate + CoA in the cytosol. Glycine C-acetyltransferase (EC 2.3.1.37), no gene assigned.
- NADP+ + D-Serine <-> 2-Aminomalonate semialdehyde + H+ + NADPH in the cytosol. D-serine dehydrogenase, encoded by WP_025054480.1.
- NADP+ + L-Serine <-> 2-Aminomalonate semialdehyde + H+ + NADPH in the cytosol. L-serine dehydrogenase (EC 1.1.1.276), encoded by WP_025054480.1.
- ATP + (R)-Glycerate -> D-Glycerate 2-phosphate + ADP + H+ in the cytosol. Glycerate kinase (EC 2.7.1.31), encoded by WP_025055868.1.
- 3-Phospho-D-glycerate + NAD+ -> 3-Phosphohydroxypyruvate + H+ + NADH in the cytosol. Phosphoglycerate dehydrogenase (EC 1.1.1.95), encoded by WP_025053702.1 or WP_025055410.1.
- 3-Phosphohydroxypyruvate + L-Glutamate -> 2-Oxoglutarate + O-Phospho-L-serine in the cytosol. Phosphoserine transaminase (EC 2.6.1.52), encoded by WP_025055411.1.
- H2O + O-Phospho-L-serine -> Phosphate + L-Serine in the cytosol. Phosphoserine phosphatase (L-serine) (EC 3.1.3.3), encoded by WP_025055412.1.
- L-Serine -> Ammonium + Pyruvate in the cytosol. L-serine deaminase (EC 4.3.1.19), encoded by WP_025054410.1 or WP_025056864.1.
- D-Serine -> Ammonium + Pyruvate in the cytosol. D-serine deaminase (EC 4.3.1.18), encoded by WP_025056864.1.